Lipoate biosynthesis in Tepiditoga spiralis sy52

Genome GCF_014701195.1 (Thermotogota); 1 of 3 orthologous groups present.

- LplA, Lipoate-protein ligase A (COG0095; EC 6.3.1.20): IGS63_RS04240 (WP_190615756.1, 257 aa)
Not found in this genome: LipA (COG0320), LipB (COG0321)
